Phosphotransferase system (PTS) - Priestia filamentosa
KEGG pathway beo02060
Organism: Priestia filamentosa (Prokaryotes > Bacteria > Bacilli > Priestia)
Projected from a reference pathway through KEGG orthologs, so not all of it need apply to this organism.
Class: Environmental Information Processing > Membrane transport

The phosphoenolpyruvate (PEP)-dependent phosphotransferase system (PTS) is a major mechanism used by bacteria for uptake of carbohydrates, particularly hexoses, hexitols, and disaccharides, where the source of energy is from PEP. The PTS consists of two general components, enzyme I (EI) and histidine phosphocarrier protein (HPr), and of membrane-bound sugar specific permeases (enzymes II). Each enzyme II (EII) complex consists of one or two hydrophobic integral membrane domains (domains C and D) and two hydrophilic domains (domains A and B). EII complexes may exist as distinct proteins or as a single multidomain protein. The PTS catalyzes the uptake of carbohydrates and their conversion into their respective phosphoesters during transport. There are four successive phosphoryl transfers in the PTS. Initial autophosphorylation of EI, using PEP as a substrate, is followed by transfer of the phosphoryl group from EI to HPr. EIIA catalyzes the self-phosphoryl transfer from HPr after which the phosphoryl group is transferred to histidine or cysteine residues of EIIB. The sugar is transported through the membrane-bound EIIC and is phosphorylated by the appropriate sugar-specific EIIB.

Interactions and regulation (reference wiring, genes placed by orthology)
Key: -> activation, -| inhibition, => induced expression, =| repressed expression, --- binding, -+- dissociation, ..> indirect effect, -/- lost interaction, ... state change.
BEH_05035 [ptsI] -> BEH_05030 [ptsH]/BEH_16685 [ptsH] (phosphorylation)
BEH_05030 [ptsH]/BEH_16685 [ptsH] -> BEH_06310 [crr]/BEH_12485 [crr]; BEH_02365 [nagE]/BEH_06175 [nagE]; BEH_06490 [scrA]/BEH_14135 [scrA]; BEH_16450 [bglF]; the complex of BEH_04245 [treB] + BEH_06310 [crr]/BEH_12485 [crr]; the complex of BEH_19135 [celB] + BEH_19140 [celA] + celC; BEH_01295 [mtlA]; gatC; the complex of BEH_14985 [ulaA] + BEH_14990 [ulaB]; the complex of BEH_16720 [gfrD] + BEH_16725 [gfrC] + BEH_16730 [gfrB] + BEH_16735 [gfrA]; BEH_08375 [manP] (phosphorylation)
BEH_06310 [crr]/BEH_12485 [crr] is linked to D-Glucose 6-phosphate (relation type not given)
BEH_02365 [nagE]/BEH_06175 [nagE] is linked to N-Acetyl-D-glucosamine 6-phosphate (relation type not given)
BEH_06310 [crr]/BEH_12485 [crr] is linked to Maltose 6'-phosphate/D-Glucose 6-phosphate (relation type not given)
The complex of BEH_16720 [gfrD] + BEH_16725 [gfrC] + BEH_16730 [gfrB] + BEH_16735 [gfrA] is linked to Fructoselysine 6-phosphate/Glucoselysine-6-phosphate (relation type not given)
BEH_16450 [bglF] is linked to Arbutin 6-phosphate/Salicin 6-phosphate (relation type not given)
BEH_06490 [scrA]/BEH_14135 [scrA] is linked to Sucrose 6-phosphate (relation type not given)
BEH_06310 [crr]/BEH_12485 [crr] is linked to Arbutin 6-phosphate/Salicin 6-phosphate/6-Phospho-beta-D-glucosyl-(1,4)-D-glucose (relation type not given)
BEH_06310 [crr]/BEH_12485 [crr] is linked to N-Acetylmuramic acid 6-phosphate (relation type not given)
The complex of BEH_04245 [treB] + BEH_06310 [crr]/BEH_12485 [crr] is linked to alpha,alpha'-Trehalose 6-phosphate (relation type not given)
gatC is linked to Galactitol 1-phosphate (relation type not given)
BEH_08375 [manP] -> D-Mannose 6-phosphate (phosphorylation)
BEH_01295 [mtlA] is linked to D-Mannitol 1-phosphate (relation type not given)
The complex of BEH_14985 [ulaA] + BEH_14990 [ulaB] is linked to L-Ascorbate 6-phosphate (relation type not given)
The complex of BEH_19135 [celB] + BEH_19140 [celA] + celC is linked to N,N'-Diacetylchitobiose 6'-phosphate/6-Phospho-beta-D-glucosyl-(1,4)-D-glucose (relation type not given)
BEH_05030 [ptsH]/BEH_16685 [ptsH] -> BEH_16230 [fruA] (phosphorylation)
D-Glucose is linked to BEH_06310 [crr]/BEH_12485 [crr] (relation type not given)
BEH_16235 [fruK] is linked to beta-D-Fructose 1,6-bisphosphate (relation type not given)
N-Acetyl-D-glucosamine is linked to BEH_02365 [nagE]/BEH_06175 [nagE] (relation type not given)
Maltose/D-Glucose is linked to BEH_06310 [crr]/BEH_12485 [crr] (relation type not given)
Fructoselysine/Glucoselysine is linked to the complex of BEH_16720 [gfrD] + BEH_16725 [gfrC] + BEH_16730 [gfrB] + BEH_16735 [gfrA] (relation type not given)
Sucrose is linked to BEH_06490 [scrA]/BEH_14135 [scrA] (relation type not given)
Arbutin/Salicin is linked to BEH_16450 [bglF] (relation type not given)
Arbutin/Salicin/Cellobiose is linked to BEH_06310 [crr]/BEH_12485 [crr] (relation type not given)
alpha,alpha-Trehalose is linked to the complex of BEH_04245 [treB] + BEH_06310 [crr]/BEH_12485 [crr] (relation type not given)
N-Acetylmuramate is linked to BEH_06310 [crr]/BEH_12485 [crr] (relation type not given)
Galactitol is linked to gatC (relation type not given)
Mannitol is linked to BEH_01295 [mtlA] (relation type not given)
D-Mannose -> BEH_08375 [manP] (phosphorylation)
Ascorbate is linked to the complex of BEH_14985 [ulaA] + BEH_14990 [ulaB] (relation type not given)
Cellobiose/Chitobiose is linked to the complex of BEH_19135 [celB] + BEH_19140 [celA] + celC (relation type not given)

Genes
BEH_05035: phosphoenolpyruvate--protein phosphotransferase [K08483; EC 2.7.3.9]
BEH_05030: phosphocarrier protein HPr [K02784]
BEH_16685: PTS sugar transporter [K02784]
BEH_06310: PTS glucose transporter subunit IIA [K02777; EC 2.7.1.-]
BEH_12485: PTS glucose transporter subunit IIA [K02777; EC 2.7.1.-]
BEH_02365: PTS N-acetyl glucosamine transporter subunit IIABC [K02804; EC 2.7.1.193]
BEH_06175: PTS sugar transporter [K02804; EC 2.7.1.193]
BEH_14340: PTS transporter subunit IICB [K20108; EC 2.7.1.208]
BEH_06490: PTS sugar transporter subunit IIC [K02810; EC 2.7.1.211]
BEH_14135: PTS beta-glucoside transporter subunit EIIBCA [K02810; EC 2.7.1.211]
BEH_16450: PTS beta-glucoside transporter subunit EIIBCA [K02757; EC 2.7.1.-]
BEH_12495: PTS alpha-glucoside transporter subunit IIBC [K02750; EC 2.7.1.208, 2.7.1.-]
BEH_04245: trehalose permease IIC protein [K02819; EC 2.7.1.201]
BEH_08375: PTS mannose transporter subunit IIABC [K25814; EC 2.7.1.191]
BEH_01295: PTS mannitol transporter subunit IICBA [K02800; EC 2.7.1.197]
celC (BEH_19130): PTS cellobiose transporter subunit IIA [K02759; EC 2.7.1.196, 2.7.1.205]
BEH_19140: PTS sugar transporter subunit IIB [K02760; EC 2.7.1.196, 2.7.1.205]
BEH_19135: PTS system, cellobiose-specific IIC component [K02761]
BEH_16735: hypothetical protein [K19506; EC 2.7.1.-]
BEH_16730: PTS sugar transporter [K19507; EC 2.7.1.-]
BEH_16725: PTS sugar transporter [K19508]
BEH_16720: PTS mannose transporter subunit IID [K19509]
gatC (BEH_11115): PTS galactitol transporter subunit IIC [K02775]
BEH_14990: PTS lactose transporter subunit IIB [K02822; EC 2.7.1.194]
BEH_14985: PTS ascorbate transporter subunit IIC [K03475]
BEH_16230: PTS fructose transporter subunit IIA [K02770; EC 2.7.1.202]
BEH_16235: 1-phosphofructokinase [K00882; EC 2.7.1.56]
